Teichoic acid biosynthesis in Acetivibrio straminisolvens JCM 21531

Class: Cell wall biogenesis. Proteins placed by automatic annotation (unreviewed entries).

Member: N-acetylglucosaminyldiphosphoundecaprenol N-acetyl-beta-D-mannosaminyltransferase (EC 2.4.1.187). Genes: JCM21531_730 (W4V3G4)
  UDP-N-acetyl-alpha-D-mannosamine + N-acetyl-alpha-D-glucosaminyl-di-trans,octa-cis-undecaprenyl diphosphate = N-acetyl-beta-D-mannosaminyl-(1->4)-N-acetyl-alpha-D-glucosaminyl di-trans,octa-cis-undecaprenyl diphosphate + UDP + H(+) [RHEA:16053]
